MapMan bin: Coenzyme metabolism > FMN/FAD biosynthesis > riboflavin synthase (RibC)
Species: Glycine max
Database: MapMan bin assignment (MapMan store resource 533)
Identifier: 7.10.8
Parent bin: Coenzyme metabolism > FMN/FAD biosynthesis

Genes assigned to this bin (1):
- LOC100809163 (riboflavin synthase)
